Organism: Lactuca sativa
Source: MapMan bin assignment (PLAZA 5.0)

Genes assigned to this bin (1):
- Lsat_1_v5_gn_5_190620

MapMan bin: RNA processing > pre-mRNA splicing > U6-associated LSm accessory ribonucleoprotein complex > component LSm4
Identifier: 16.2.3.4
Parent bin: RNA processing > pre-mRNA splicing > U6-associated LSm accessory ribonucleoprotein complex
